Long-term depression - Aotus nancymaae (Ma's night monkey)
KEGG pathway anan04730
Organism: Aotus nancymaae (Ma's night monkey) (Eukaryotes > Animals > Mammals > Primates)
Derived from the reference map by orthology, which does not show that the pathway is active here.
Class: Organismal Systems > Nervous system

Interactions and regulation (reference wiring, genes placed by orthology):
  NOS1 is linked to GUCY1A1 group (GUCY1A1, GUCY1A2, GUCY1B1, 105726699 [GUCY1B]) and HRAS group (HRAS, KRAS, NRAS, 105730743 [NRAS]) via Nitric oxide.
  HRAS group activates BRAF/RAF1/ARAF.
  BRAF/RAF1/ARAF activates MAP2K1/MAP2K2.
  MAP2K1/MAP2K2 activates MAPK3/MAPK1.
  MAPK3/MAPK1 activates PLA2G4F group (PLA2G4F, PLA2G4A, PLA2G4D, PLA2G4E, PLA2G4B).
  PLA2G4F group is linked to PRKCA/PRKCB/PRKCG via Arachidonate.
  PRKCA/PRKCB/PRKCG is linked to CACNA1A via Calcium cation.
  CACNA1A is linked to Calcium cation via PRKCA/PRKCB/PRKCG.
  GUCY1A1 group is linked to PRKG1/PRKG2 via 3',5'-Cyclic GMP.
  PRKG1/PRKG2 activates PPP1R17.
  PPP1R17 inhibits PPP2R1A group (PPP2R1A, PPP2R1B, PPP2CA, PPP2CB, 105733584 [PPP2C], 110567995 [PPP2C]).
  PPP2R1A group inhibits MAP2K1/MAP2K2, MAPK3/MAPK1 and PRKCA/PRKCB/PRKCG.
  GRID2 is linked to L-Glutamate (relation type not given).
  GRM1 is linked to L-Glutamate (relation type not given).
  GRM1 activates GNA12 group (GNA12, GNAO1, GNAZ, GNAI1, GNAI2, GNAI3, GNA13, 105727565 [GNAS], 105727567 [GNAS]) and GNA11/105725245 [GNAQ].
  GNA11/105725245 [GNAQ] activates PLCB1 group (PLCB1, PLCB4, PLCB2, PLCB3).
  PLCB1 group is linked to PRKCA/PRKCB/PRKCG via Diacylglycerol.
  PLCB1 group is linked to ITPR1/ITPR2/ITPR3 via D-myo-Inositol 1,4,5-trisphosphate.
  GNA12 group activates PLA2G4F group.
  GRIA1/GRIA2/GRIA3 is linked to L-Glutamate (relation type not given).
  GRIA1/GRIA2/GRIA3 activates LYN.
  LYN activates PRKCA/PRKCB/PRKCG.
  RYR1 is linked to Calcium cation and CACNA1A via PRKCA/PRKCB/PRKCG.
  CRH activates CRHR1.
  CRHR1 activates GNA12 group.
  IGF1 activates IGF1R.
  IGF1R activates GNA12 group.

Genes:
  PRKCA (105718208): protein kinase C alpha type isoform X3 [K02677; EC 2.7.11.13]
  HRAS (105719851): (RefSeq) GTPase HRas [K02833]
  PPP2R1A (105723942): serine/threonine-protein phosphatase 2A regulatory subunit A [K03456]
  PPP2R1B (105729621): serine/threonine-protein phosphatase 2A regulatory subunit A [K03456]
  CACNA1A (105720950): voltage-dependent calcium channel P/Q type alpha-1A [K04344]
  GNA12 (105719502): guanine nucleotide-binding protein subunit alpha-12 [K04346]
  BRAF (105713739): B-Raf proto-oncogene serine/threonine-protein kinase [K04365; EC 2.7.11.1]
  RAF1 (105730825): RAF proto-oncogene serine/threonine-protein kinase [K04366; EC 2.7.11.1]
  MAP2K1 (105718717): mitogen-activated protein kinase kinase 1 [K04368; EC 2.7.12.2]
  MAP2K2 (105706136): mitogen-activated protein kinase kinase 2 [K04369; EC 2.7.12.2]
  MAPK3 (105725499): mitogen-activated protein kinase 1/3 [K04371; EC 2.7.11.24]
  MAPK1 (105726903): mitogen-activated protein kinase 1/3 [K04371; EC 2.7.11.24]
  PPP2CA (105715699): (RefSeq) serine/threonine-protein phosphatase 2A catalytic subunit alpha isoform isoform X1 [K04382; EC 3.1.3.16]
  PPP2CB (105728422): (RefSeq) serine/threonine-protein phosphatase 2A catalytic subunit beta isoform [K04382; EC 3.1.3.16]
  105733584: serine/threonine-protein phosphatase 2A catalytic subunit alpha isoform-like [K04382; EC 3.1.3.16]
  110567995: serine/threonine-protein phosphatase 2A catalytic subunit beta isoform-like [K04382; EC 3.1.3.16]
  GNAO1 (105714057): guanine nucleotide-binding protein G(o) subunit alpha [K04534]
  GNAZ (105708972): guanine nucleotide-binding protein G(z) subunit alpha [K04535]
  CRHR1 (105711245): corticotropin releasing hormone receptor 1 [K04578]
  GRM1 (105717520): metabotropic glutamate receptor 1 [K04603]
  GNAI1 (105726943): guanine nucleotide-binding protein G(i) subunit alpha [K04630]
  GNAI2 (105727720): guanine nucleotide-binding protein G(i) subunit alpha [K04630]
  GNAI3 (105727858): guanine nucleotide-binding protein G(i) subunit alpha [K04630]
  105727565: guanine nucleotide-binding protein G(s) subunit alpha [K04632]
  105727567: guanine nucleotide-binding protein G(s) subunit alpha [K04632]
  105725245: guanine nucleotide-binding protein G(q) subunit alpha [K04634]
  GNA11 (105706181): guanine nucleotide-binding protein subunit alpha-11 [K04635]
  GNA13 (105718196): guanine nucleotide-binding protein subunit alpha-13 [K04639]
  ITPR1 (105730754): inositol 1,4,5-trisphosphate receptor type 1 [K04958]
  ITPR2 (105720568): inositol 1,4,5-trisphosphate receptor type 2 isoform X1 [K04959]
  ITPR3 (105723551): inositol 1,4,5-trisphosphate receptor type 3 [K04960]
  RYR1 (105707652): ryanodine receptor 1 [K04961]
  IGF1R (105707635): insulin-like growth factor 1 receptor [K05087; EC 2.7.10.1]
  GRIA1 (105722087): glutamate receptor 1 [K05197]
  GRIA2 (105714537): glutamate receptor 2 [K05198]
  GRIA3 (105733158): glutamate receptor 3 [K05199]
  GRID2 (105707019): glutamate receptor delta-2 subunit [K05207]
  CRH (105724853): corticotropin-releasing hormone [K05256]
  IGF1 (105728706): insulin-like growth factor I isoform X1 [K05459]
  LYN (105724895): (RefSeq) tyrosine-protein kinase Lyn isoform X1 [K05854; EC 2.7.10.2]
  PLCB1 (105719088): 1-phosphatidylinositol 4,5-bisphosphate phosphodiesterase beta-1 isoform X1 [K05858; EC 3.1.4.11]
  PLCB4 (105719371): 1-phosphatidylinositol 4,5-bisphosphate phosphodiesterase beta-4 isoform X1 [K05858; EC 3.1.4.11]
  PLCB2 (105724146): 1-phosphatidylinositol 4,5-bisphosphate phosphodiesterase beta-2 isoform X1 [K05858; EC 3.1.4.11]
  PLCB3 (105724477): 1-phosphatidylinositol 4,5-bisphosphate phosphodiesterase beta-3 isoform X1 [K05858; EC 3.1.4.11]
  PRKG1 (105727594): cGMP-dependent protein kinase 1 [K07376; EC 2.7.11.12]
  KRAS (105720562): (RefSeq) GTPase KRas isoform X1 [K07827]
  NRAS (105727008): (RefSeq) GTPase NRas isoform X1 [K07828]
  105730743: GTPase HRas-like [K07828]
  PPP1R17 (105732866): protein phosphatase 1 regulatory subunit 17 [K08067]
  ARAF (105734540): A-Raf proto-oncogene serine/threonine-protein kinase [K08845; EC 2.7.11.1]
  GUCY1A1 (105714544): guanylate cyclase soluble subunit alpha [K12318; EC 4.6.1.2]
  GUCY1A2 (105732403): guanylate cyclase soluble subunit alpha [K12318; EC 4.6.1.2]
  GUCY1B1 (105714543): guanylate cyclase soluble subunit beta [K12319; EC 4.6.1.2]
  105726699: guanylate cyclase soluble subunit beta [K12319; EC 4.6.1.2]
  NOS1 (105728826): nitric-oxide synthase, brain [K13240; EC 1.14.13.39]
  PLA2G4F (105710076): cytosolic phospholipase A2 zeta [K16342; EC 3.1.1.4]
  PLA2G4A (105711755): cytosolic phospholipase A2 [K16342; EC 3.1.1.4]
  PLA2G4D (105724074): cytosolic phospholipase A2 delta [K16342; EC 3.1.1.4]
  PLA2G4E (105724095): cytosolic phospholipase A2 epsilon isoform X1 [K16342; EC 3.1.1.4]
  PLA2G4B (105724098): cytosolic phospholipase A2 beta isoform X1 [K16342; EC 3.1.1.4]
  PRKG2 (105713365): cGMP-dependent protein kinase 2 [K19477; EC 2.7.11.12]
  PRKCB (105725611): protein kinase C beta type isoform X1 [K19662; EC 2.7.11.13]
  PRKCG (105732524): protein kinase C gamma type isoform X1 [K19663; EC 2.7.11.13]
